# Cationic antimicrobial peptide (CAMP) resistance - Tenacibaculum platacis
KEGG pathway tplt01503
Organism: Tenacibaculum platacis (Prokaryotes > Bacteria > Bacteroidota > Tenacibaculum)
Genes are placed on KEGG's reference pathway by orthology. The organism may not use every step.
Only part of this genome's gene assignments is listed here.
Class: Human Diseases > Drug resistance: antimicrobial

Cationic antimicrobial peptides (CAMPs) play an important role in host defense against microbial infection and are key components of the innate immune response. These are found among all classes of life ranging from prokaryotes to humans. In addition to the natural peptides, thousands of synthetic variants have been produced. CAMPs weaken the integrity of the bacterial inner and outer membranes and subsequently kill bacterial cells. On the other hand, bacteria have developed a number of mechanisms against CAMPs. These resistance mechanisms include decreased affinity to CAMPs by substitution of anionic cell surface constituents with cationic molecules; biosynthesis and crosslinking of cell envelope components; external trapping mechanisms that bind or neutralize the CAMPs by direct secretion of proteins, or the release of CAMPs binding molecules from the host cell surface; membrane efflux pumps; and production of peptidases.

Interactions and regulation (reference wiring, genes placed by orthology):
- Key: -> activation, -| inhibition, => induced expression, =| repressed expression, --- binding, -+- dissociation, ..> indirect effect, -/- lost interaction, ... state change.
- lpxA -> KDO2-lipid A

Genes:
- lpxA (T19A05C_0444): UDP-N-acetylglucosamine acyltransferase [K00677; EC 2.3.1.129]
